Lycopene biosynthesis in Prochlorococcus marinus str. MIT 9301

Class: Carotenoid biosynthesis. Proteins placed by automatic annotation (unreviewed entries).

Member: 9,9'-di-cis-zeta-carotene desaturase (EC 1.3.5.6). Genes: crtQ (P9301_01321, A3PAI0)
  9,9'-di-cis-zeta-carotene + 2 a quinone = 7,7',9,9'-tetra-cis-lycopene + 2 a quinol [RHEA:30955]
Other members. Genes: pds (P9301_01631, A3PAL1)
